formaldehyde assimilation I (serine pathway) in Chlorella ohadii
Subsystem of Chlorella Ohadii GEM (fayazsoleymani/c_ohadii_GEM), a genome-scale metabolic model of Chlorella ohadii. It holds 8 reactions and 13 genes.

reaction | equation | compartment | EC | gene rule | PMID
PEPCARBOX-RXN: phosphoenolpyruvate carboxylase | phosphoenolpyruvate + hydrogencarbonate -> phosphate + oxaloacetate | cytoplasm | 4.1.1.31 | KAI7846334.1 or KAI7840424.1 or KAI7840423.1 | -
SERINE--GLYOXYLATE-AMINOTRANSFERASE-RXN: serine-glyoxylate aminotransferase | glyoxylate + L-serine -> hydroxypyruvate + glycine | thylakoidPlastid | - | KAI7845829.1 and KAI7845835.1 | -
2PGADEHYDRAT-RXN: phosphoglycerate enolase;phosphopyruvate hydratase | phosphoenolpyruvate + H2O -> 2-phospho-D-glycerate | cytoplasm | 4.2.1.11 | KAI7836164.1 | -
MALATE-DEH-RXN: malate dehydrogenase;malate dehydrogenase (NAD-linked);malate dehydrogenase (NAD) | oxaloacetate + H+ + NADH -> (S)-malate + NAD+ | mitochondrion | 1.1.1.37 | KAI7836927.1 or KAI7845195.1 or (KAI7836254.1 and KAI7845353.1) | -
dRXN_GLYOHMETRANS-RXN_CYTOPLASM: serine hydroxymethyltransferase;5,10-methylenetetrahydrofolate:glycine hydroxymethyltransferase_cytoplasm | L-serine + THF-GLU-N -> glycine + METHYLENE-THF-GLU-N + H2O | cytoplasm | - | KAI7836287.1 or KAI7844416.1 | - Closed in the default model.
SERINE-GLYOXYLATE-AMINOTRANSFERASE-RXN: L-serine:glyoxylate aminotransferase | glycine + hydroxypyruvate -> L-serine + glyoxylate | mitochondrion | - | KAI7845835.1 | -
dRXN_GLYOHMETRANS-RXN_MITOCHONDRION: serine hydroxymethyltransferase;5,10-methylenetetrahydrofolate:glycine hydroxymethyltransferase | THF-GLU-N + L-serine -> glycine + H2O + METHYLENE-THF-GLU-N | mitochondrion | - | (KAI7836287.1 and KAI7846072.1) or KAI7844416.1 | - Closed in the default model.
GLYOHMETRANS-RXN: serine hydroxymethyltransferase;5,10-methylenetetrahydrofolate:glycine hydroxymethyltransferase | glycine + H2O + METHYLENE-THF-GLU-N -> THF-GLU-N + L-serine | mitochondrion | 2.1.2.1 | (KAI7836287.1 and KAI7846072.1) or KAI7844416.1 | -

Genes: KAI7845835.1, KAI7846334.1, KAI7840424.1, KAI7840423.1, KAI7845829.1, KAI7836164.1, KAI7836287.1, KAI7846072.1, KAI7844416.1, KAI7836927.1, KAI7845195.1, KAI7836254.1, KAI7845353.1